Riboflavin biosynthesis in Streptomyces resistomycificus

Class: Cofactor biosynthesis. Proteins placed by automatic annotation (unreviewed entries).

Sub-pathway: 2-hydroxy-3-oxobutyl phosphate from D-ribulose 5-phosphate
Step 1 of 1: 3,4-dihydroxy-2-butanone-4-phosphate synthase (EC 4.1.99.12); GTP cyclohydrolase II (EC 3.5.4.25). Genes: ribBA (ADK37_27910, A0A0L8L2T4)
  D-ribulose 5-phosphate = (2S)-2-hydroxy-3-oxobutyl phosphate + formate + H(+) [RHEA:18457]
  GTP + 4 H2O = 2,5-diamino-6-hydroxy-4-(5-phosphoribosylamino)-pyrimidine + formate + 2 phosphate + 3 H(+) [RHEA:23704]

Sub-pathway: 5-amino-6-(D-ribitylamino)uracil from GTP
Step 1 of 4: GTP cyclohydrolase II (EC 3.5.4.25). Genes: ribA (ADK37_32995, A0A0L8KY36), ribA (ADK37_02700, A0A0L8LXK9)
  GTP + 4 H2O = 2,5-diamino-6-hydroxy-4-(5-phosphoribosylamino)-pyrimidine + formate + 2 phosphate + 3 H(+) [RHEA:23704]
Step 2 of 4: diaminohydroxyphosphoribosylaminopyrimidine deaminase (EC 3.5.4.26); 5-amino-6-(5-phosphoribosylamino)uracil reductase (EC 1.1.1.193). Genes: ADK37_32985 (A0A0L8KYE5)
  2,5-diamino-6-hydroxy-4-(5-phosphoribosylamino)-pyrimidine + H2O + H(+) = 5-amino-6-(5-phospho-D-ribosylamino)uracil + NH4(+) [RHEA:21868]
  5-amino-6-(5-phospho-D-ribitylamino)uracil + NADP(+) = 5-amino-6-(5-phospho-D-ribosylamino)uracil + NADPH + H(+) [RHEA:17845]

Sub-pathway: riboflavin from 2-hydroxy-3-oxobutyl phosphate and 5-amino-6-(D-ribitylamino)uracil
Step 1 of 2: 6,7-dimethyl-8-ribityllumazine synthase (EC 2.5.1.78). Genes: ribH (ADK37_27915, A0A0L8L2H2)
  (2S)-2-hydroxy-3-oxobutyl phosphate + 5-amino-6-(D-ribitylamino)uracil = 6,7-dimethyl-8-(1-D-ribityl)lumazine + phosphate + 2 H2O + H(+) [RHEA:26152]
